Teichoic acid biosynthesis - Guyparkeria halophila
KEGG pathway ghl00552
Organism: Guyparkeria halophila (Prokaryotes > Bacteria > other Gammaproteobacteria > Guyparkeria)
Genes are placed on KEGG's reference pathway by orthology. The organism may not use every step.
Class: Metabolism > Glycan biosynthesis and metabolism

Teichoic acids (TAs) are a class of cell surface glycopolymers found in the cell wall of Gram-positive bacteria. They are anionic polymers consisting of glycerol phosphate (GroP) or ribitol phosphate (RboP) repeat units linked by phosphodiester bonds. There are two types of teichoic acids: wall teichoic acid (WTA), which is attached to peptidoglycan by a disaccharide linkage unit, and lipoteichoic acid (LTA), which is attached to the plasma membrane by the Glc-DAG anchor. The repat units of both WTA and LTA may further be modified by glycosyl residues and/or D-alanine esters, generating structural variations.

Reactions
  di-trans,poly-cis-Undecaprenyl diphosphate => di-trans,poly-cis-Undecaprenyl phosphate. di-trans,poly-cis-Undecaprenyl diphosphate + H2O <=> di-trans,poly-cis-Undecaprenyl phosphate + Orthophosphate (R05627, EC 3.6.1.27). Catalysed by undecaprenyl-diphosphatase: GM160_09400; undecaprenyl-diphosphatase: GM160_00505.
  UDP-N-acetyl-alpha-D-glucosamine => UDP-2-acetamido-4-dehydro-2,6-dideoxyglucose. UDP-N-acetyl-alpha-D-glucosamine <=> UDP-2-acetamido-4-dehydro-2,6-dideoxyglucose + H2O (R10266, EC 4.2.1.135). Catalysed by UDP-N-acetylglucosamine 4,6-dehydratase: GM160_05025.
  UDP-D-glucose + 1,2-Diacyl-sn-glycerol => alpha-Glc-DAG. UDP-D-glucose + 1,2-Diacyl-sn-glycerol <=> UDP + alpha-Glc-DAG (R12902, EC 2.4.1.337). Catalysed by 1,2-diacylglycerol 3-alpha-glucosyltransferase: GM160_03180.
